1-deoxy-D-xylulose 5-phosphate biosynthesis in Geomicrobium halophilum

Class: Metabolic intermediate biosynthesis. Proteins placed by automatic annotation (unreviewed entries).

Sub-pathway: 1-deoxy-D-xylulose 5-phosphate from D-glyceraldehyde 3-phosphate and pyruvate
Step 1 of 1: 1-deoxy-D-xylulose-5-phosphate synthase (EC 2.2.1.7). Genes: dxs (HNR44_000882, A0A841PX15)
  D-glyceraldehyde 3-phosphate + pyruvate + H(+) = 1-deoxy-D-xylulose 5-phosphate + CO2 [RHEA:12605]
